A KEGG organism pathway
Organism: Ailuropoda melanoleuca (giant panda) (Eukaryotes > Animals > Mammals > Carnivora)
Genes are placed on KEGG's reference pathway by orthology. The organism may not use every step.

[Interactions and regulation (reference wiring, genes placed by orthology)]
  Thromboxane A2 activates TBXA2R.
  TBXA2R activates GNA13 and GNAQ.
  GNA13 activates ARHGEF1/ARHGEF12.
  ARHGEF1/ARHGEF12 activates RHOA.
  RHOA activates ROCK2/ROCK1.
  ROCK2/ROCK1 activates PPP1CA group (PPP1CA, PPP1CB, PPP1CC, PPP1R12A) by phosphorylation.
  PPP1CA group activates 100471142 [MYL12]/100472299 [MYL12]/117799888 [MYL12] by dephosphorylation.
  GNAQ activates PLCB3 group (PLCB3, PLCB2, PLCB4, PLCB1).
  PLCB3 group activates D-myo-Inositol 1,4,5-trisphosphate and Diacylglycerol.
  D-myo-Inositol 1,4,5-trisphosphate activates ITPR1/ITPR2/ITPR3.
  Diacylglycerol activates PRKCZ/PRKCI and RASGRP1/RASGRP2.
  RASGRP1/RASGRP2 activates RAP1A/RAP1B.
  RASGRP1/RASGRP2 indirectly activates PLA2G4F group (PLA2G4F, PLA2G4D, PLA2G4E, PLA2G4A, 100470998 [PLA2G4]).
  RAP1A/RAP1B activates APBB1IP.
  APBB1IP activates TLN2/TLN1.
  TLN2/TLN1 activates ITGA2B/ITGB3.
  ITGA2B/ITGB3 activates GNA13.
  ITGA2B/ITGB3 binds FGA/FGB/FGG.
  GNA13 activates SRC.
  SRC activates ARHGAP35 by phosphorylation.
  ARHGAP35 inhibits RHOA.
  PLA2G4F group activates Arachidonate.
  PRKCZ/PRKCI activates RAP1A/RAP1B.
  F2 activates F2R/F2RL3.
  F2R/F2RL3 activates GNA13 and GNAQ.
  ATP activates P2RX1.
  STIM1 indirectly activates ORAI1.
  ADP activates P2RX1, P2RY1 and P2RY12.
  P2RY1 activates GNAQ.
  P2RY12 activates GNAI3/GNAI2/GNAI1.
  GNAI3/GNAI2/GNAI1 activates PIK3CG/PIK3R5/PIK3R6.
  GNAI3/GNAI2/GNAI1 inhibits ADCY1 group (ADCY1, ADCY2, ADCY3, ADCY4, ADCY5, ADCY6, ADCY7, ADCY8, ADCY9).
  ADCY1 group activates 3',5'-Cyclic AMP.
  3',5'-Cyclic AMP inhibits ITPR1/ITPR2/ITPR3.
  3',5'-Cyclic AMP activates PRKACA/PRKACB.
  PRKACA/PRKACB activates VASP by phosphorylation.
  VASP activates ACTG1 group (ACTG1, 117800125 [ACTB_G1], 117800181 [ACTB_G1], 117800361 [ACTB_G1], 117800408 [ACTB_G1]).
  ACTG1 group activates ITGA2B/ITGB3.
  Calcium cation activates MYLK2 group (MYLK2, MYLK4, MYLK3, MYLK) and RASGRP1/RASGRP2.
  MYLK2 group activates 100471142 [MYL12]/100472299 [MYL12]/117799888 [MYL12] by phosphorylation.
  FERMT3 activates ITGA2B/ITGB3.
  COL3A1/COL1A2/COL1A1 activates GP6 and ITGA2/ITGB1.
  GP6 binds LYN, FYN and FCER1G.
  FCER1G binds SYK.
  FCER1G activates PIK3CB group (PIK3CB, PIK3CG, PIK3CA, PIK3CD, PIK3R3, PIK3R2, PIK3R5, PIK3R1).
  PIK3CB group indirectly activates the complex of LCP2 + BTK + PLCG2 and AKT1/AKT2/AKT3.
  AKT1/AKT2/AKT3 activates NOS3 by phosphorylation.
  NOS3 activates Nitric oxide.
  Nitric oxide activates GUCY1A1 group (GUCY1A1, GUCY1A2, GUCY1B1, 100468070 [GUCY1B]).
  GUCY1A1 group activates 3',5'-Cyclic GMP.
  3',5'-Cyclic GMP activates PRKG2/PRKG1.
  PRKG2/PRKG1 activates MAPK13 group (MAPK13, MAPK14, MAPK12, MAPK11).
  MAPK13 group activates MAPK1/MAPK3.
  MAPK1/MAPK3 indirectly activates PLA2G4F group.
  FYN activates FCER1G by phosphorylation.
  LYN activates FCER1G by phosphorylation.
  ITGA2/ITGB1 activates PIK3CB group.
  Prostaglandin I2 activates PTGIR.
  PTGIR activates 100469231 [GNAS]/100473680 [GNAS].
  100469231 [GNAS]/100473680 [GNAS] activates ADCY1 group.
  Phosphatidylinositol-3,4,5-trisphosphate activates RASGRP1/RASGRP2 and AKT1/AKT2/AKT3.
  SYK activates PLCG2.
  PLCG2 activates D-myo-Inositol 1,4,5-trisphosphate and Diacylglycerol.
  ADAMTS13 inhibits VWF.
  VWF activates the complex of 100467120 [GP1BA] + GP1BB + GP9 + GP5.
  The complex of 100467120 [GP1BA] + GP1BB + GP9 + GP5 binds LYN.
  The complex of 100467120 [GP1BA] + GP1BB + GP9 + GP5 activates PIK3CB group.
  PTGS1 activates Prostaglandin H2 and Prostaglandin G2.
  TBXAS1 activates Thromboxane A2.

[Genes]
  P2RX1 (100463691): purinergic receptor P2X, ligand-gated ion channel, 1 [K05215]
  PIK3CB (100463775): phosphatidylinositol-4,5-bisphosphate 3-kinase, catalytic subunit beta [K00922; EC 2.7.1.153]
  LCP2 (100463836): lymphocyte cytosolic protein 2 (SH2 domain containing leukocyte protein of 76kDa) [K07361]
  PPP1CA (100464499): serine/threonine-protein phosphatase PP1-alpha catalytic subunit-like [K06269; EC 3.1.3.16]
  GNAQ (100464853): guanine nucleotide-binding protein G(q) subunit alpha-like [K04634]
  MAPK13 (100465223): mitogen-activated protein kinase 13-like [K04441; EC 2.7.11.24]
  PLCB3 (100465232): phospholipase C, beta 3 (phosphatidylinositol-specific) [K05858; EC 3.1.4.11]
  MAPK14 (100465476): mitogen-activated protein kinase 14-like [K04441; EC 2.7.11.24]
  AKT1 (100465793): RAC-alpha serine/threonine-protein kinase-like [K04456; EC 2.7.11.1]
  ROCK2 (100466003): rho-associated protein kinase 2-like [K04514, K17388; EC 2.7.11.39, 2.7.11.39]
  ACTG1 (100466132): actin [K05692]
  FGB (100466140): fibrinogen beta chain [K03904]
  FERMT3 (100466231): fermitin family homolog 3 [K17084]
  FGG (100466387): fibrinogen gamma chain [K03905]
  GNAI3 (100466408): guanine nucleotide-binding protein G(i) subunit alpha [K04630]
  ADCY7 (100466965): adenylate cyclase type 7-like [K08047; EC 4.6.1.1]
  100467120: platelet glycoprotein Ib alpha chain-like [K06261]
  ITPR1 (100467161): inositol 1 [K04958]
  PRKG2 (100467892): protein kinase, cGMP-dependent, type II [K07376, K19477; EC 2.7.11.12, 2.7.11.12]
  PIK3R3 (100467916): phosphatidylinositol 3-kinase regulatory subunit gamma-like [K02649]
  P2RY12 (100467982): P2Y purinoceptor 12 [K04298]
  100468070: guanylate cyclase soluble subunit beta-2-like [K12319; EC 4.6.1.2]
  PRKACA (100468252): cAMP-dependent protein kinase catalytic subunit alpha-like [K04345; EC 2.7.11.11]
  GP1BB (100468670): uncharacterized LOC100468670 [K06262]
  VWF (100468710): von Willebrand factor-like [K03900]
  AKT2 (100468763): v-akt murine thymoma viral oncogene homolog 2 [K04456; EC 2.7.11.1]
  100469231: neuroendocrine secretory protein 55 [K04632]
  MYLK2 (100469244): myosin light chain kinase 2 [K00907; EC 2.7.11.18]
  FGA (100469401): fibrinogen alpha chain [K03903]
  P2RY1 (100469491): p2Y purinoceptor 1-like [K04270]
  PRKACB (100469628): cAMP-dependent protein kinase catalytic subunit beta-like [K04345; EC 2.7.11.11]
  F2RL3 (100469728): proteinase-activated receptor 4-like [K04236]
  GP5 (100469758): platelet glycoprotein V-like [K06260]
  TLN2 (100469891): talin 2 [K06271]
  PLA2G4F (100469987): phospholipase A2, group IVF [K16342; EC 3.1.1.4]
  MAPK1 (100470035): mitogen-activated protein kinase 1-like [K04371; EC 2.7.11.24]
  PLA2G4D (100470240): phospholipase A2, group IVD (cytosolic) [K16342; EC 3.1.1.4]
  PIK3CG (100470322): phosphatidylinositol-4 [K00922, K21289; EC 2.7.1.153, 2.7.1.153]
  PLA2G4E (100470490): phospholipase A2, group IVE [K16342; EC 3.1.1.4]
  ARHGAP35 (100470620): glucocorticoid receptor DNA-binding factor 1-like [K05732]
  FYN (100470931): tyrosine-protein kinase Fyn-like [K05703; EC 2.7.10.2]
  100470998: cytosolic phospholipase A2 beta isoform X2 [K16342; EC 3.1.1.4]
  ARHGEF12 (100471078): Rho guanine nucleotide exchange factor (GEF) 12 [K07532]
  100471142: myosin regulatory light chain 12B-like [K12757]
  ADCY3 (100471164): adenylate cyclase 8 (brain) [K08043; EC 4.6.1.1]
  PPP1CB (100471456): serine/threonine-protein phosphatase PP1-beta catalytic subunit-like [K06269; EC 3.1.3.16]
  ITPR3 (100471747): inositol 1 [K04960]
  GNAI2 (100471767): guanine nucleotide binding protein (G protein), alpha inhibiting activity polypeptide 2 [K04630]
  RAP1A (100471801): ras-related protein Rap-1A-like [K04353]
  TLN1 (100471856): talin 1 [K06271]
  PTGIR (100471873): prostacyclin receptor-like [K04263]
  ADCY4 (100471940): adenylate cyclase 4 [K08044; EC 4.6.1.1]
  100472299: myosin regulatory light polypeptide 9-like [K12757]
  BTK (100472303): tyrosine-protein kinase BTK-like [K07370; EC 2.7.10.2]
  COL3A1 (100472350): uncharacterized LOC100472350 [K06236, K19720]
  MAPK3 (100472388): mitogen-activated protein kinase 3-like [K04371; EC 2.7.11.24]
  ADCY1 (100472777): adenylate cyclase type 1-like [K08041; EC 4.6.1.1]
  F2 (100472871): prothrombin-like [K01313; EC 3.4.21.5]
  ADCY2 (100473195): adenylate cyclase 2 (brain) [K08042; EC 4.6.1.1]
  MYLK4 (100473453): myosin light chain kinase family member 4-like [K00907; EC 2.7.11.18]
  100473680: guanine nucleotide-binding protein G(s) subunit alpha isoforms XLas-like [K04632]
  ADCY8 (100474121): adenylate cyclase 8 (brain) [K08048; EC 4.6.1.1]
  MYLK3 (100474254): myosin light chain kinase 3 [K00907; EC 2.7.11.18]
  SRC (100474271): v-src sarcoma (Schmidt-Ruppin A-2) viral oncogene homolog (avian) [K05704; EC 2.7.10.2]
  ROCK1 (100474469): rho-associated protein kinase 1-like [K04514; EC 2.7.11.39]
  GNA13 (100474482): guanine nucleotide binding protein (G protein), alpha 13 [K04639]
  SYK (100474543): tyrosine-protein kinase SYK-like [K05855; EC 2.7.10.2]
  PLCB2 (100474779): phospholipase C, beta 2 [K05858; EC 3.1.4.11]
  COL1A2 (100474885): collagen alpha-2(I) chain-like [K06236]
  PIK3R2 (100475291): phosphatidylinositol 3-kinase regulatory subunit beta-like [K02649]
  PPP1CC (100476029): serine/threonine-protein phosphatase PP1-gamma catalytic subunit-like [K06269; EC 3.1.3.16]
  COL1A1 (100476237): uncharacterized LOC100476237 [K06236]
  ITGB3 (100476256): integrin, beta 3 (platelet glycoprotein IIIa, antigen CD61) [K06493]
  ITGA2 (100476403): integrin alpha-2-like [K06481]
  TBXA2R (100476487): thromboxane A2 receptor-like [K04264]
  ADCY9 (100476495): adenylate cyclase 9 [K08049; EC 4.6.1.1]
  GP6 (100476667): platelet glycoprotein VI-like [K06264]
  RHOA (100476723): transforming protein RhoA-like [K04513]
  PRKCI (100476899): protein kinase C iota type-like [K06069; EC 2.7.11.13]
  ADCY6 (100476922): adenylate cyclase type 6 isoform X2 [K08046; EC 4.6.1.1]
  PIK3R5 (100477067): phosphoinositide 3-kinase regulatory subunit 5-like [K02649, K21290]
  ARHGEF1 (100477081): Rho guanine nucleotide exchange factor (GEF) 1 [K12330]
  PIK3R6 (100477324): phosphoinositide 3-kinase regulatory subunit 6 [K21290]
  SNAP23 (100477378): synaptosomal-associated protein 23-like [K08508]
  ORAI1 (100477778): calcium release-activated calcium channel protein 1 [K16056]
  PRKCZ (100477838): protein kinase C zeta type-like [K06069, K18952; EC 2.7.11.13, 2.7.11.13]
  ITPR2 (100477888): inositol 1,4,5-trisphosphate receptor, type 2 [K04959]
  VAMP8 (100478425): vesicle-associated membrane protein 8-like [K08512]
  VASP (100478770): vasodilator-stimulated phosphoprotein isoform X1 [K06274]
  PIK3CA (100479294): phosphatidylinositol-4 [K00922; EC 2.7.1.153]
  PIK3CD (100479580): phosphatidylinositol-4 [K00922; EC 2.7.1.153]
  LYN (100479606): tyrosine-protein kinase Lyn-like [K05854; EC 2.7.10.2]
  MAPK12 (100480235): mitogen-activated protein kinase 12-like [K04441; EC 2.7.11.24]
  RAP1B (100480240): ras-related protein Rap-1b-like [K07836]
  AKT3 (100480414): v-akt murine thymoma viral oncogene homolog 3 (protein kinase B, gamma) [K04456; EC 2.7.11.1]
  MAPK11 (100480483): mitogen-activated protein kinase 11-like [K04441; EC 2.7.11.24]
  PLCB4 (100480603): phospholipase C, beta 4 [K05858; EC 3.1.4.11]
  ADAMTS13 (100481099): A disintegrin and metalloproteinase with thrombospondin motifs 13 [K08627; EC 3.4.24.87]
  PTGS1 (100481235): prostaglandin G/H synthase 1-like [K00509; EC 1.14.99.1]
  MYLK (100481263): myosin light chain kinase [K00907; EC 2.7.11.18]
  GUCY1B1 (100481364): guanylate cyclase soluble subunit beta-1-like [K12319; EC 4.6.1.2]
  PRKG1 (100481505): cGMP-dependent protein kinase 1 isoform X1 [K07376; EC 2.7.11.12]
  TBXAS1 (100481563): thromboxane A synthase 1 (platelet) [K01832; EC 5.3.99.5]
  PLCB1 (100481755): phospholipase C, beta 1 (phosphoinositide-specific) [K05858; EC 3.1.4.11]
  FCER1G (100481961): high affinity immunoglobulin epsilon receptor subunit gamma-like [K07983]
  PLCG2 (100481994): phospholipase C, gamma 2 (phosphatidylinositol-specific) [K05859; EC 3.1.4.11]
  ADCY5 (100482519): adenylate cyclase 5 [K08045; EC 4.6.1.1]
  STIM1 (100482557): stromal interaction molecule 1 [K16059]
  PLA2G4A (100482619): cytosolic phospholipase A2-like [K16342; EC 3.1.1.4]
  ITGB1 (100482697): integrin beta-1-like [K05719]
  RASGRP1 (100483012): RAS guanyl releasing protein 1 (calcium and DAG-regulated) [K04350]
  GUCY1A1 (100483617): guanylate cyclase soluble subunit alpha-3-like [K12318; EC 4.6.1.2]
  PIK3R1 (100483828): phosphatidylinositol 3-kinase regulatory subunit alpha-like [K02649]
  NOS3 (100483990): nitric oxide synthase [K13242; EC 1.14.13.39]
  PPP1R12A (100483995): protein phosphatase 1, regulatory subunit 12A [K06270]
  GP9 (100484002): platelet glycoprotein IX-like [K06263]
  ITGA2B (100484185): integrin, alpha 2b (platelet glycoprotein IIb of IIb/IIIa complex, antigen CD41) [K06476]
  APBB1IP (100484889): amyloid beta A4 precursor protein-binding family B member 1-interacting protein [K17704]
  GNAI1 (100484933): guanine nucleotide-binding protein G(i) subunit alpha-1-like [K04630]
  GUCY1A2 (105234638): guanylate cyclase soluble subunit alpha-2 [K12318; EC 4.6.1.2]
  RASGRP2 (105236463): RAS guanyl-releasing protein 2 isoform X1 [K12361]
  F2R (105240499): proteinase-activated receptor 1 [K03914]
  117799888: myosin regulatory light chain 2, smooth muscle minor isoform-like isoform X1 [K12757]
  117800125: actin, cytoplasmic 1 [K05692]
  117800181: actin, cytoplasmic type 5 isoform X1 [K05692]
  117800361: actin, cytoplasmic 1-like [K05692]
  117800408: actin, cytoplasmic 1 [K05692]

[Compounds on the reference map, across all species]
ATP; ADP; Calcium cation; Diacylglycerol; Arachidonate; Prostaglandin H2; Nitric oxide; 3',5'-Cyclic AMP; 3',5'-Cyclic GMP; D-myo-Inositol 1,4,5-trisphosphate; Prostaglandin I2; Thromboxane A2; Prostaglandin G2; Phosphatidylinositol-3,4,5-trisphosphate

The pathway described above: Platelet activation - Ailuropoda melanoleuca (giant panda)
KEGG pathway aml04611
Class: Organismal Systems > Immune system

Platelets play a key and beneficial role for primary hemostasis on the disruption of the integrity of vessel wall. Platelet adhesion and activation at sites of vascular wall injury is initiated by adhesion to adhesive macromolecules, such as collagen and von Willebrand factor (vWF), or by soluble platelet agonists, such as ADP, thrombin, and thromboxane A2. Different receptors are stimulated by various agonists, almost converging in increasing intracellular Ca2+ concentration that stimulate platelet shape change and granule secretion and ultimately induce the "inside-out" signaling process leading to activation of the ligand-binding function of integrin alpha IIb beta 3. Binding of alpha IIb beta 3 to its ligands, mainly fibrinogen, mediates platelet adhesion and aggregation and triggers "outside-in" signaling, resulting in platelet spreading, additional granule secretion, stabilization of platelet adhesion and aggregation, and clot retraction.

[Related pathways]
  Arachidonic acid metabolism; Rap1 signaling pathway; Calcium signaling pathway; PI3K-Akt signaling pathway; Complement and coagulation cascades; Renal cell carcinoma
